Organism: Candidatus Cardinium hertigii. Proteins placed by automatic annotation (unreviewed entries).

Sub-pathway: protein N(6)-(lipoyl)lysine from octanoyl-[acyl-carrier-protein]
Step 1 of 2: lipoyl(octanoyl) transferase (EC 2.3.1.181). Genes: lipB (DK880_00660, A0A2Z3LHQ1)
  octanoyl-[ACP] + L-lysyl-[protein] = N(6)-octanoyl-L-lysyl-[protein] + holo-[ACP] + H(+) [RHEA:17665]
Step 2 of 2: lipoyl synthase (EC 2.8.1.8). Genes: lipA (DK880_00983, A0A2Z3LJQ7)
  [[Fe-S] cluster scaffold protein carrying a second [4Fe-4S](2+) cluster] + N(6)-octanoyl-L-lysyl-[protein] + 2 oxidized [2Fe-2S]-[ferredoxin] + 2 S-adenosyl-L-methionine + 4 H(+) = [[Fe-S] cluster scaffold protein] + N(6)-[(R)-dihydrolipoyl]-L-lysyl-[protein] + 4 Fe(3+) + 2 hydrogen sulfide + 2 5'-deoxyadenosine + 2 L-methionine + 2 reduced [2Fe-2S]-[ferredoxin] [RHEA:16585]

Pathway: protein lipoylation via endogenous pathway (protein modification) in Candidatus Cardinium hertigii.
